A KEGG organism pathway
Organism: Acromyrmex echinatior (Panamanian leafcutter ant) (Eukaryotes > Animals > Insects > Hymenoptera)
Genes are placed on KEGG's reference pathway by orthology. The organism may not use every step.

[Reaction sequence 1]
(1) L-Glutamate => gamma-L-Glutamyl-L-cysteine. ATP + L-Glutamate + L-Cysteine <=> ADP + Orthophosphate + gamma-L-Glutamyl-L-cysteine (R00894, EC 6.3.2.2). Catalysed by glutamate---cysteine ligase catalytic subunit: Gclc (105154235); glutamate---cysteine ligase regulatory subunit: Gclm (105150647).
(2) gamma-L-Glutamyl-L-cysteine => Glutathione. ATP + gamma-L-Glutamyl-L-cysteine + Glycine <=> ADP + Orthophosphate + Glutathione (R00497, EC 6.3.2.3). Catalysed by glutathione synthase: 105145173, 105150606.

[Further reactions]
- gamma-L-Glutamyl-L-cysteine => L-Cysteine + 5-Oxoproline. gamma-L-Glutamyl-L-cysteine <=> 5-Oxoproline + L-Cysteine (R02743, EC 4.3.2.9). Catalysed by gamma-glutamylcyclotransferase: 105150314.
- 5-Oxoproline => L-Glutamate. ATP + 5-Oxoproline + 2 H2O <=> ADP + Orthophosphate + L-Glutamate (R00251, EC 3.5.2.9). Catalysed by 5-oxoprolinase (ATP-hydrolysing): 105149862.
- Glutathione => Cys-Gly + L-Glutamate. Glutathione + H2O <=> Cys-Gly + L-Glutamate (R00494, EC 3.4.19.13). Catalysed by gamma-glutamyltranspeptidase / glutathione hydrolase / leukotriene-C4 hydrolase: 105153835, 105151462.
- Cys-Gly => Glycine + L-Cysteine. Cys-Gly + H2O <=> L-Cysteine + Glycine (R00899, EC 3.4.11.1, 3.4.11.2). Catalysed by leucyl aminopeptidase: Dip-B (105153518); aminopeptidase N: 105142917, 105147050, 105150516, 105150517, 105150002, 105148759, 105148769, 105151129, 105151426, 105151436, 105151441, 105151531, 105149889, 105143821, 105143827, 105147674; cytosol aminopeptidase: 105154933.
- Glutathione disulfide <=> Glutathione. Pyrimidodiazepine + Glutathione disulfide + H2O <=> 6-Pyruvoyltetrahydropterin + 2 Glutathione (R03984, EC 1.5.4.1). Catalysed by pyrimidodiazepine synthase: 105147922.
- Glutathione + L-Amino acid => (5-L-Glutamyl)-L-amino acid + Cys-Gly. Glutathione + L-Amino acid <=> Cys-Gly + (5-L-Glutamyl)-L-amino acid (R01262, EC 2.3.2.2). Catalysed by gamma-glutamyltranspeptidase / glutathione hydrolase / leukotriene-C4 hydrolase: 105153835, 105151462.
- (5-L-Glutamyl)-L-amino acid <=> 5-Oxoproline + L-Amino acid (R03749, EC 4.3.2.9). Catalysed by gamma-glutamylcyclotransferase: 105150314.
- Glutathione => Glutathione disulfide. Insulin + 2 Glutathione <=> Reduced insulin + Glutathione disulfide (R02824, EC 1.8.4.2). Catalysed by protein-disulfide reductase (glutathione): 105148753.
- RX + Glutathione => R-S-Glutathione. RX + Glutathione <=> Halide + R-S-Glutathione (R03522, EC 2.5.1.18). Catalysed by glutathione S-transferase: 105144150, 105153503, 105153504, gfzf (105154661), 105153449, 105153450, 105151056, 105150678, 105147707; prostaglandin-H2 D-isomerase / glutathione transferase: 105146708, 105145604, 105146201, 105146187, 105146193.
- R-S-Glutathione => R-S-Cysteinylglycine + L-Glutamate. R-S-Glutathione + H2O <=> R-S-Cysteinylglycine + L-Glutamate (R03916, EC 2.3.2.2). Catalysed by gamma-glutamyltranspeptidase / glutathione hydrolase / leukotriene-C4 hydrolase: 105153835, 105151462.
- R-S-Cysteinylglycine => S-Substituted L-cysteine + Glycine. R-S-Cysteinylglycine + H2O <=> S-Substituted L-cysteine + Glycine (R04951, EC 3.4.11.1, 3.4.11.2). Catalysed by leucyl aminopeptidase: Dip-B; aminopeptidase N: 105142917, 105147050, 105150516, 105150517, 105150002, 105148759, 105148769, 105151129, 105151426, 105151436, 105151441, 105151531, 105149889, 105143821, 105143827, 105147674; cytosol aminopeptidase: 105154933.
- Glutathione => Glutathione disulfide. Protein dithiol + Glutathione disulfide <=> Protein disulfide + 2 Glutathione (R03915, EC 1.8.4.2). Catalysed by protein-disulfide reductase (glutathione): 105148753.
- Glutathione <=> Cys-Gly + 5-Oxoproline (R11861, EC 4.3.2.7). Catalysed by glutathione-specific gamma-glutamylcyclotransferase: 105146843, 105153730.
- Glutathione => Glutathione disulfide. 2 Glutathione + ROOH <=> Glutathione disulfide + H2O + ROH (R12578, EC 1.11.1.27). Catalysed by peroxiredoxin 6: Prx6a (105148780).
- Spermidine => Spermine. S-Adenosylmethioninamine + Spermidine <=> 5'-Methylthioadenosine + Spermine (R02869, EC 2.5.1.22). Catalysed by spermine synthase: Sms (105145851).
- Tryparedoxin => Tryparedoxin disulfide. 2'-Deoxyribonucleoside diphosphate + Tryparedoxin disulfide + H2O <=> Ribonucleoside diphosphate + Tryparedoxin (R08363, EC 1.17.4.1). Catalysed by ribonucleoside-diphosphate reductase subunit M1: 105147572, 105148645; ribonucleoside-diphosphate reductase subunit M2: 105145035.
- Trypanothione => Trypanothione disulfide. 2'-Deoxyribonucleoside diphosphate + Trypanothione disulfide + H2O <=> Ribonucleoside diphosphate + Trypanothione (R08364, EC 1.17.4.1). Catalysed by ribonucleoside-diphosphate reductase subunit M1: 105147572, 105148645; ribonucleoside-diphosphate reductase subunit M2: 105145035.
- NADP+ => NADPH. Isocitrate + NADP+ <=> 2-Oxoglutarate + CO2 + NADPH + H+ (R00267, EC 1.1.1.42). Catalysed by isocitrate dehydrogenase: 105154247.
- NADP+ => NADPH. 6-Phospho-D-gluconate + NADP+ <=> D-Ribulose 5-phosphate + CO2 + NADPH + H+ (R01528, EC 1.1.1.44). Catalysed by 6-phosphogluconate dehydrogenase: Pgd (105154495).
- NADP+ => NADPH. beta-D-Glucose 6-phosphate + NADP+ <=> D-Glucono-1,5-lactone 6-phosphate + NADPH + H+ (R02736, EC 1.1.1.363, 1.1.1.49). Catalysed by glucose-6-phosphate 1-dehydrogenase: Zw (105143160).
- L-Ornithine => Putrescine. L-Ornithine <=> Putrescine + CO2 (R00670, EC 4.1.1.17). Catalysed by ornithine decarboxylase: 105150631, 105150641, 105150909.
- Putrescine => Spermidine. S-Adenosylmethioninamine + Putrescine <=> 5'-Methylthioadenosine + Spermidine (R01920, EC 2.5.1.16). Catalysed by spermidine synthase: SpdS (105143138).
- Cadaverine => Aminopropylcadaverine. S-Adenosylmethioninamine + Cadaverine <=> 5'-Methylthioadenosine + Aminopropylcadaverine (R08359, EC 2.5.1.16). Catalysed by spermidine synthase: SpdS.

This pathway is Glutathione metabolism - Acromyrmex echinatior (Panamanian leafcutter ant).
KEGG pathway aec00480
Class: Metabolism > Metabolism of other amino acids

[Modules complete in this genome]
- Glutathione biosynthesis, glutamate => glutathione (M00118)
